AMP biosynthesis via de novo pathway in Bacillus mesophilum

Class: Purine metabolism. Proteins placed by automatic annotation (unreviewed entries).

Sub-pathway: AMP from IMP
Step 1 of 2: adenylosuccinate synthase (EC 6.3.4.4). Genes: purA (F7732_19190, A0A7V7RIP8)
  IMP + L-aspartate + GTP = N(6)-(1,2-dicarboxyethyl)-AMP + GDP + phosphate + 2 H(+) [RHEA:15753]
Step 2 of 2: adenylosuccinate lyase (EC 4.3.2.2). Genes: purB (F7732_13240, A0A7V7RK59)
  N(6)-(1,2-dicarboxyethyl)-AMP = fumarate + AMP [RHEA:16853]
  (2S)-2-[5-amino-1-(5-phospho-beta-D-ribosyl)imidazole-4-carboxamido]succinate = 5-amino-1-(5-phospho-beta-D-ribosyl)imidazole-4-carboxamide + fumarate [RHEA:23920]
